Organism: Lampropedia cohaerens. Proteins placed by automatic annotation (unreviewed entries).

Member: ribonucleoside-diphosphate reductase (EC 1.17.4.1). Genes: AAV94_10070 (A0A0U1PYF7), AAV94_01400 (A0A0U1Q374)
  a 2'-deoxyribonucleoside 5'-diphosphate + [thioredoxin]-disulfide + H2O = a ribonucleoside 5'-diphosphate + [thioredoxin]-dithiol [RHEA:23252]

Pathway: DNA replication (genetic information processing) in Lampropedia cohaerens.
